lactucaxanthin biosynthesis

Organism: Zea mays Tzi8
Source: MaizeGDB_E2P2_Tzi8 E2P2 pathway table (computationally predicted pathway/genome database)

Steps:
1. δ-carotene => ε-carotene (EC 5.5.1.18; RXN-8028)
   enzyme: lycopene epsilon-cyclase, encoded by Zm00042ab373780, Zm00042ab404520
2. ε-carotene + dioxygen + a reduced two electron carrier => 3-hydroxy-ε,ε-carotene + H2O + an oxidized electron carrier (EC 1.14.99; RXN-8030)
   no enzyme is linked to this step in the database
3. 3-hydroxy-ε,ε-carotene + dioxygen + a reduced two electron carrier => lactucaxanthin + H2O + an oxidized electron carrier (EC 1.14.99; RXN-8029)
   no enzyme is linked to this step in the database

Genes (2): Zm00042ab373780, Zm00042ab404520

Identifier: PWY-5175
Pathway class: C40 Carotenoid Biosynthesis
Evidence in the reference record: computational

Summary (from the reference record of this pathway):
General information on carotenoids: Carotenoids with cyclic ends are integral constituents of plants, algae and cyanobacteria photosynthetic reaction centers. Animals, including humans, cannot synthesize carotenoids, although they are an essential source of retinoids and vitamin A. These isoprenoids pigments are lipid-soluble and are involved in a variety of functions including: protection against photooxidative stress through energy-dissipation of excess light absorbed by the antenna pigments; light-harvest for photosynthesis; the prominent lutein, as well as zeaxanthin, are involved in the reduction of cataract and macular degeneration; others are exploited as coloring agents in flowers and fruits to attract pollinators (and in industry as food colorant) and agents of seed dispersal; finally they are precursors for the plant growth hormone abscisic acid and vitamin A (for a succinct review of the applications of carotenoids, see [PMID 15012246]). Carotenoids are C40 isoprenoids which consist of eight isoprene units and can be divided in two major groups: carotene and xanthophylls. Carotenes are linear or cyclized hydrocarbons such as lycopene, α-carotene and β-carotene. Xanthophylls are oxygenated derivatives (epoxy, keto or hydroxyl groups) of carotenes; for example: lutein, zeaxanthin. The carotenoid composition varies from species to species; the concentration and composition of xanthophylls are affected by light intensity and the accumulation of specific carotenoids in fruit and flower chromoplasts is a highly, developmentally regulated process [PMID 12232210, 8485401]. Important carotenoids variations are observed during fruit ripening (for review, s ee [PMID 10205893]). Higher plant chloroplasts typically accumulate lutein, β-carotene, violaxanthin and neoxanthin in the thylakoid membrane-bound photosystems [PMID 1885603]. β-Carotene is generally found in the reaction center where it plays a critical photoprotective role by quenching triplet chlorophyll and singlet oxygen, and can undergo rapid degradation during photooxidation. Adjacent to the reaction centers, in the core complex proteins, β-carotene and lutein can be found [PMID 1885603, 8444169]. Finally, the surrounding antenna complexes contain xanthophylls (lutein, violaxanthin and neoxanthin) [PMID 1885603, 8444169]. In the chromoplasts of ripening fruits and flower petals, and in the chloroplasts of senescing leaves, the carotenoids are found in membranes or in oil bodies or other structures within the stroma. General information on lettuce carotenoids: In addition to α- and β-rings, plants also contain carotenoids with ε-rings. Carotenoids with one β- and one ε-ring are relatively common and include lutein, one of the predominant carotenoid in the light-harvesting antenna of most green plants. Carotenoids with two ε-rings, on the other hand, are not commonly found in plants and algae other than in trace amounts. Members of the Compositae family, such as lettuce, present an exception. In those species, the two ε-ringed carotenoid lactucaxanthin has been detected in the light-harvesting complex of photosystem II where it can represent between 20 to 30% of the total thylakoid carotenoids and has therefore been postulated to play an important role in light-harvesting. A lycopene ε-cyclase responsible for the addition of a ε-ring at both ends of lycopene has been cloned from Lactuca sativa [PMID 11226339].
